TRNA-queuosine biosynthesis in Mesorhizobium atlanticum

Class: tRNA modification. Proteins placed by automatic annotation (unreviewed entries).

Member: preQ1 synthase (EC 1.7.1.13). Genes: queF (DPM35_24660, A0A330GKD9)
  7-aminomethyl-7-carbaguanine + 2 NADP(+) = 7-cyano-7-carbaguanine + 2 NADPH + 3 H(+) [RHEA:13409]
Member: tRNA-guanosine(34) preQ1 transglycosylase (EC 2.4.2.29). Genes: tgt (DPM35_22050, A0A330GMA7)
  7-aminomethyl-7-carbaguanine + guanosine(34) in tRNA = 7-aminomethyl-7-carbaguanosine(34) in tRNA + guanine [RHEA:24104]
Member: S-adenosylmethionine:tRNA ribosyltransferase-isomerase (EC 2.4.99.17). Genes: queA (DPM35_22060, A0A330GN61)
  7-aminomethyl-7-carbaguanosine(34) in tRNA + S-adenosyl-L-methionine = epoxyqueuosine(34) in tRNA + adenine + L-methionine + 2 H(+) [RHEA:32155]
Member: epoxyqueuosine reductase (EC 1.17.99.6). Genes: queG (DPM35_19280, A0A330GPN5)
  epoxyqueuosine(34) in tRNA + AH2 = queuosine(34) in tRNA + A + H2O [RHEA:32159]
